Organism: Sus scrofa

Inferred computationally, by protein orthology, from the curated human pathway; names of forms and residue numbers follow that pathway's proteins.

Steps, following the curated links (steps without a link are placed after those that make their inputs):

Reaction 1: cAMP binds PKA tetramer
4 cAMP + PKA tetramer → PKA tetramer:4xcAMP
Location: cytosol
Where:
  cAMP = 3',5'-cyclic AMP(1-)
  PKA tetramer = complex of 2 PKA regulatory subunit, 2 PRKACA
  PKA regulatory subunit = any of PRKAR1A, PRKAR1B, PRKAR2A, PRKAR2B
  PKA tetramer:4xcAMP = complex of 4 cAMP, PKA tetramer
PMID: 16407073
Follows, from another pathway: Adenylate cyclase produces cAMP
Leads to: step 2

Reaction 2: cAMP induces dissociation of inactive PKA tetramers
PKA tetramer:4xcAMP → 2 PRKACA + cAMP:PKA regulatory subunit
Location: cytosol
Enzyme or catalyst: PKA tetramer:4xcAMP, cAMP binding (active unit: PKA regulatory subunit)
Where:
  cAMP:PKA regulatory subunit = complex of 2 PKA regulatory subunit, 4 cAMP
PMID: 16407073
Leads on, in another pathway, to: PKA phosphorylates NOS3 (eNOS) on serine-633; Phosphorylation of Aquaporin-2 by Protein Kinase A (PKA)

Reaction 3: p-SHC1 binds integrin alpha5beta1:fibronectin
phospho-SHC1(1-473) {O4'-phospho-L-tyrosine at 317} [cytosol] + Integrin alpha5beta1:Fibronectin matrix [plasma membrane] → integrin alpha5beta1:Fibronectin matrix:pY-SHC1 [plasma membrane]
Where:
  Integrin alpha5beta1:Fibronectin matrix = complex of Fibronectin matrix, Integrin alpha5beta1
  Integrin alpha5beta1 = complex of ITGA5(42-894), ITGB1
  integrin alpha5beta1:Fibronectin matrix:pY-SHC1 = complex of phospho-SHC1(1-473) {O4'-phospho-L-tyrosine at 317}, Integrin alpha5beta1:Fibronectin matrix
PMID: 10714768, 19342448, 8598224, 21844907

Genes (8): ITGA5, ITGB1, PRKACA, PRKAR1A, PRKAR1B, PRKAR2A, PRKAR2B, SHC1

These steps make up the pathway: GPER1 signaling
Reactome R-SSC-9634597

Parent pathway: G alpha (s) signalling events

PMID: 22495674, 28595943, 11773440, 26190834, 21844907